Menaquinone biosynthesis in Microbacterium immunditiarum

Class: Quinol/quinone metabolism. Proteins placed by automatic annotation (unreviewed entries).

Sub-pathway: menaquinol from 1,4-dihydroxy-2-naphthoate
Step 1 of 2: 1,4-dihydroxy-2-naphthoate polyprenyltransferase (EC 2.5.1.74). Genes: menA (BJ991_003280, A0A7Y9GRM9)
  an all-trans-polyprenyl diphosphate + 1,4-dihydroxy-2-naphthoate + H(+) = a 2-demethylmenaquinol + CO2 + diphosphate [RHEA:26478]
Step 2 of 2: demethylmenaquinone methyltransferase (EC 2.1.1.163). Genes: menG (BJ991_003264, A0A7Y9GRW4)
  a 2-demethylmenaquinol + S-adenosyl-L-methionine = a menaquinol + S-adenosyl-L-homocysteine + H(+) [RHEA:42640]

Not placed at a step:
Member: o-succinylbenzoate synthase (EC 4.2.1.113). Genes: menC (BJ991_003286, A0A7Y9GRA6)
  (1R,6R)-6-hydroxy-2-succinyl-cyclohexa-2,4-diene-1-carboxylate = 2-succinylbenzoate + H2O [RHEA:10196]
Member: 2-succinyl-5-enolpyruvyl-6-hydroxy-3-cyclohexene-1-carboxylic-acid synthase (EC 2.2.1.9). Genes: menD (BJ991_003277, A0A7Y9KMY3)
  isochorismate + 2-oxoglutarate + H(+) = 5-enolpyruvoyl-6-hydroxy-2-succinyl-cyclohex-3-ene-1-carboxylate + CO2 [RHEA:25593]
Member: 1,4-dihydroxy-2-naphthoyl-CoA synthase (EC 4.1.3.36). Genes: menB (BJ991_003283, A0A7Y9GRA7)
  2-succinylbenzoyl-CoA + H(+) = 1,4-dihydroxy-2-naphthoyl-CoA + H2O [RHEA:26562]
Other members. Genes: BJ991_000968 (A0A7Y9KIN3)
